Urate degradation in Nocardiopsis alborubida

Class: Purine metabolism. Proteins placed by automatic annotation (unreviewed entries).

Sub-pathway: (S)-allantoin from urate
Step 1 of 3: factor independent urate hydroxylase (EC 1.7.3.3). Genes: pucL (HGB44_07780, A0A7X6MAB8)
  urate + O2 + H2O = 5-hydroxyisourate + H2O2 [RHEA:21368]
